XMP biosynthesis via salvage pathway in Shimia isoporae

Class: Purine metabolism. Proteins placed by automatic annotation (unreviewed entries).

Sub-pathway: XMP from xanthine
Step 1 of 1: xanthine phosphoribosyltransferase (EC 2.4.2.22); hypoxanthine phosphoribosyltransferase (EC 2.4.2.8). Genes: gpt (BXY66_1699, A0A4R1NS91)
  XMP + diphosphate = xanthine + 5-phospho-alpha-D-ribose 1-diphosphate [RHEA:10800]
  GMP + diphosphate = guanine + 5-phospho-alpha-D-ribose 1-diphosphate [RHEA:25424]
  IMP + diphosphate = hypoxanthine + 5-phospho-alpha-D-ribose 1-diphosphate [RHEA:17973]
